MapMan bin: Protein biosynthesis > ribosome biogenesis > large ribosomal subunit (LSU) > LSU processome > pre-60S ribosomal subunit nuclear assembly > PES-BOP1-WDR12 (PeBoW) complex > component WDR12
Species: Acer truncatum
Database: MapMan bin assignment (PLAZA 5.0)
Identifier: 17.1.2.2.1.10.3
Parent bin: Protein biosynthesis > ribosome biogenesis > large ribosomal subunit (LSU) > LSU processome > pre-60S ribosomal subunit nuclear assembly > PES-BOP1-WDR12 (PeBoW) complex

Genes assigned to this bin (1):
- Atru.chr8.461
